Glycolysis/gluconeogenesis in Enterococcus gallinarum ERR2221218
Subsystem of AGORA2 Enterococcus gallinarum ERR2221218, a genome-scale metabolic model of Enterococcus gallinarum ERR2221218, version 2.01. It holds 31 reactions and 53 genes.

- H2O + Salicin 6-phosphate -> 2-(Hydroxymethyl)phenol + D-Glucose 6-phosphate in the cytosol. 6-phospho-beta-glucosidase (EC 3.2.1.86), encoded by ERR2221218.contigs.RAST.CDS.3357 or ERR2221218.contigs.RAST.CDS.1223 or ERR2221218.contigs.RAST.CDS.2998 or ERR2221218.contigs.RAST.CDS.2996 or ERR2221218.contigs.RAST.CDS.817 or ERR2221218.contigs.RAST.CDS.517 or ERR2221218.contigs.RAST.CDS.720 or ERR2221218.contigs.RAST.CDS.2997 or ERR2221218.contigs.RAST.CDS.1648 or ERR2221218.contigs.RAST.CDS.1634 or ERR2221218.contigs.RAST.CDS.3235 or ERR2221218.contigs.RAST.CDS.604 or ERR2221218.contigs.RAST.CDS.1712 or ERR2221218.contigs.RAST.CDS.3135 or ERR2221218.contigs.RAST.CDS.65 or ERR2221218.contigs.RAST.CDS.846.
- D-Glucose 6-phosphate <-> beta-D-glucose 6-phosphate in the cytosol. alpha-D-Glucose 6-phosphate ketol-isomerase (EC 5.3.1.9), encoded by ERR2221218.contigs.RAST.CDS.1460 or ERR2221218.contigs.RAST.CDS.1679.
- beta-D-glucose 6-phosphate <-> D-Fructose 6-phosphate in the cytosol. beta-D-Glucose 6-phosphate ketol-isomerase (EC 5.3.1.9), encoded by ERR2221218.contigs.RAST.CDS.1679 or ERR2221218.contigs.RAST.CDS.1460.
- ATP + D-Fructose 6-phosphate -> ADP + D-Fructose 1,6-bisphosphate + H+ in the cytosol. Phosphofructokinase (EC 2.7.1.11), encoded by ERR2221218.contigs.RAST.CDS.1502.
- D-Fructose 1,6-bisphosphate <-> Dihydroxyacetone phosphate + Glyceraldehyde 3-phosphate in the cytosol. Fructose-Bisphosphate Aldolase (EC 4.1.2.13), encoded by ERR2221218.contigs.RAST.CDS.1117 or ERR2221218.contigs.RAST.CDS.430 or ERR2221218.contigs.RAST.CDS.1642 or ERR2221218.contigs.RAST.CDS.1721.
- Dihydroxyacetone phosphate <-> Glyceraldehyde 3-phosphate in the cytosol. Triose-Phosphate Isomerase (EC 5.3.1.1), encoded by ERR2221218.contigs.RAST.CDS.1722 or ERR2221218.contigs.RAST.CDS.175.
- Glyceraldehyde 3-phosphate + NAD+ + phosphate <-> 3-Phospho-D-glyceroyl phosphate + H+ + NADH in the cytosol. Glyceraldehyde-3-Phosphate Dehydrogenase (EC 1.2.1.12, 1.2.1.59), encoded by ERR2221218.contigs.RAST.CDS.2582 or ERR2221218.contigs.RAST.CDS.177.
- 3-Phospho-D-glycerate + ATP <-> 3-Phospho-D-glyceroyl phosphate + ADP in the cytosol. Phosphoglycerate Kinase (EC 2.7.2.3), encoded by ERR2221218.contigs.RAST.CDS.176.
- D-Fructose 1,6-bisphosphate + H2O -> D-Fructose 6-phosphate + phosphate in the cytosol. Fructose-Bisphosphatase (EC 3.1.3.11), encoded by ERR2221218.contigs.RAST.CDS.586.
- D-Glucose 6-phosphate <-> D-Fructose 6-phosphate in the cytosol. Glucose-6-Phosphate Isomerase (EC 5.3.1.9), encoded by ERR2221218.contigs.RAST.CDS.1460 or ERR2221218.contigs.RAST.CDS.1679.
- beta D-Glucose 1-phosphate <-> beta-D-glucose 6-phosphate in the cytosol. phosphoglucomutase (EC 5.4.2.2), encoded by ERR2221218.contigs.RAST.CDS.614.
- D-Glucose 1-phosphate <-> D-Glucose 6-phosphate in the cytosol. Phosphoglucomutase (EC 5.4.2.2, 5.4.2.5, 5.4.2.8), encoded by ERR2221218.contigs.RAST.CDS.2991.
- H2O + Salicin 6-phosphate -> 2-(Hydroxymethyl)phenol + beta-D-glucose 6-phosphate in the cytosol. Salicin 6 phosphate glucohydrolase (EC 3.2.1.86), encoded by ERR2221218.contigs.RAST.CDS.3135 or ERR2221218.contigs.RAST.CDS.517 or ERR2221218.contigs.RAST.CDS.720 or ERR2221218.contigs.RAST.CDS.2997 or ERR2221218.contigs.RAST.CDS.1648 or ERR2221218.contigs.RAST.CDS.1634 or ERR2221218.contigs.RAST.CDS.3235 or ERR2221218.contigs.RAST.CDS.1712 or ERR2221218.contigs.RAST.CDS.604 or ERR2221218.contigs.RAST.CDS.65 or ERR2221218.contigs.RAST.CDS.846 or ERR2221218.contigs.RAST.CDS.3357 or ERR2221218.contigs.RAST.CDS.2998 or ERR2221218.contigs.RAST.CDS.2996 or ERR2221218.contigs.RAST.CDS.817 or ERR2221218.contigs.RAST.CDS.1223.
- Arbutin 6-phosphate + H2O -> D-Glucose 6-phosphate + Hydroquinone in the cytosol. Arbutin 6-phosphate glucohydrolase (EC 3.2.1.86), encoded by ERR2221218.contigs.RAST.CDS.65 or ERR2221218.contigs.RAST.CDS.846 or ERR2221218.contigs.RAST.CDS.1648 or ERR2221218.contigs.RAST.CDS.1634 or ERR2221218.contigs.RAST.CDS.2997 or ERR2221218.contigs.RAST.CDS.517 or ERR2221218.contigs.RAST.CDS.720 or ERR2221218.contigs.RAST.CDS.604 or ERR2221218.contigs.RAST.CDS.1712 or ERR2221218.contigs.RAST.CDS.3235 or ERR2221218.contigs.RAST.CDS.3135 or ERR2221218.contigs.RAST.CDS.1223 or ERR2221218.contigs.RAST.CDS.2998 or ERR2221218.contigs.RAST.CDS.817 or ERR2221218.contigs.RAST.CDS.2996 or ERR2221218.contigs.RAST.CDS.3357.
- Arbutin 6-phosphate + H2O -> beta-D-glucose 6-phosphate + Hydroquinone in the cytosol. Arbutin 6-phosphate glucohydrolase (EC 3.2.1.86), encoded by ERR2221218.contigs.RAST.CDS.3235 or ERR2221218.contigs.RAST.CDS.604 or ERR2221218.contigs.RAST.CDS.1712 or ERR2221218.contigs.RAST.CDS.517 or ERR2221218.contigs.RAST.CDS.720 or ERR2221218.contigs.RAST.CDS.1648 or ERR2221218.contigs.RAST.CDS.1634 or ERR2221218.contigs.RAST.CDS.2997 or ERR2221218.contigs.RAST.CDS.3135 or ERR2221218.contigs.RAST.CDS.846 or ERR2221218.contigs.RAST.CDS.65 or ERR2221218.contigs.RAST.CDS.3357 or ERR2221218.contigs.RAST.CDS.1223 or ERR2221218.contigs.RAST.CDS.817 or ERR2221218.contigs.RAST.CDS.2996 or ERR2221218.contigs.RAST.CDS.2998.
- Acetate + ATP + CoA -> Acetyl-CoA + AMP + Diphosphate in the cytosol. Acetyl Coenzyme A Synthetase (EC 6.2.1.1), no gene assigned.
- S-Acetyldihydrolipoamide + CoA <-> Acetyl-CoA + dihydrolipoamide in the cytosol. pyruvate dehydrogenase (dihydrolipoamide) reversible (EC 2.3.1.12), encoded by ERR2221218.contigs.RAST.CDS.2201 or ERR2221218.contigs.RAST.CDS.92.
- dihydrolipoamide + NAD+ -> H+ + lipoamide + NADH in the cytosol. pyruvate dehydrogenase (dihydrolipoamide dehydrogenase) (EC 1.8.1.4), encoded by ERR2221218.contigs.RAST.CDS.2202 or ERR2221218.contigs.RAST.CDS.95.
- Ethanol + NAD+ <-> Acetaldehyde + H+ + NADH in the cytosol. alcohol dehydrogenase (ethanol) (EC 1.1.1.1, 1.1.1.71), encoded by ERR2221218.contigs.RAST.CDS.350 or ERR2221218.contigs.RAST.CDS.2015 or ERR2221218.contigs.RAST.CDS.1626 or ERR2221218.contigs.RAST.CDS.1429.
- 6-Phospho-beta-D-glucosyl-(1,4)-D-glucose + H2O -> D-Glucose 6-phosphate + D-glucose in the cytosol. 6-phospho-beta-glucosidase (EC 3.2.1.86), encoded by ERR2221218.contigs.RAST.CDS.846 or ERR2221218.contigs.RAST.CDS.65 or ERR2221218.contigs.RAST.CDS.3135 or ERR2221218.contigs.RAST.CDS.1712 or ERR2221218.contigs.RAST.CDS.604 or ERR2221218.contigs.RAST.CDS.3235 or ERR2221218.contigs.RAST.CDS.1648 or ERR2221218.contigs.RAST.CDS.2997 or ERR2221218.contigs.RAST.CDS.1634 or ERR2221218.contigs.RAST.CDS.720 or ERR2221218.contigs.RAST.CDS.517 or ERR2221218.contigs.RAST.CDS.817 or ERR2221218.contigs.RAST.CDS.2996 or ERR2221218.contigs.RAST.CDS.2998 or ERR2221218.contigs.RAST.CDS.1223 or ERR2221218.contigs.RAST.CDS.3357.
- beta D-glucose <-> D-glucose in the cytosol. aldose 1-epimerase (glucose), reversible (EC 5.1.3.3), encoded by ERR2221218.contigs.RAST.CDS.307.
- ATP + D-glucose -> ADP + D-Glucose 6-phosphate + H+ in the cytosol. Hexokinase (D-Glucose:ATP) (EC 2.7.1.1, 2.7.1.2), encoded by ERR2221218.contigs.RAST.CDS.945.
- D-Glycerate 2-phosphate <-> H2O + Phosphoenolpyruvate in the cytosol. Enolase (EC 4.2.1.11), encoded by ERR2221218.contigs.RAST.CDS.174.
- ADP + H+ + Phosphoenolpyruvate -> ATP + Pyruvate in the cytosol. Pyruvate Kinase (EC 2.7.1.40), encoded by ERR2221218.contigs.RAST.CDS.1503.
- L-lactate + NAD+ <-> H+ + NADH + Pyruvate in the cytosol. L-Lactate Dehydrogenase (EC 1.1.1.27), encoded by ERR2221218.contigs.RAST.CDS.503 or ERR2221218.contigs.RAST.CDS.3203 or ERR2221218.contigs.RAST.CDS.1612.
- ATP + phosphate + Pyruvate -> AMP + H+ + Phosphoenolpyruvate + Diphosphate in the cytosol. Pyruvate,phosphate dikinase. (EC 2.7.9.1), encoded by ERR2221218.contigs.RAST.CDS.583.
- ATP + D-Fructose 1-phosphate -> ADP + D-Fructose 1,6-bisphosphate + H+ in the cytosol. fructose-1-phosphate kinase (EC 2.7.1.56), encoded by ERR2221218.contigs.RAST.CDS.3351 and (ERR2221218.contigs.RAST.CDS.2850 or ERR2221218.contigs.RAST.CDS.3351).
- ATP + D-Glucose 1-phosphate + H+ -> ADP alpha-D-glucoside(2-) + Diphosphate in the cytosol. glucose-1-phosphate adenylyltransferase (EC 2.7.7.27), encoded by ERR2221218.contigs.RAST.CDS.2026 and ERR2221218.contigs.RAST.CDS.2025.
- ATP + beta D-glucose -> ADP + beta-D-glucose 6-phosphate + H+ in the cytosol. ATPD-glucose 6-phosphotransferase (EC 2.7.1.1), encoded by ERR2221218.contigs.RAST.CDS.945.
- ATP + D-Tagatose 6-phosphate -> ADP + H+ + D-Tagatose 1,6-biphosphate in the cytosol. Phosphofructokinase (EC 2.7.1.11), encoded by ((ERR2221218.contigs.RAST.CDS.2850 or ERR2221218.contigs.RAST.CDS.3351) and ERR2221218.contigs.RAST.CDS.3351) or ERR2221218.contigs.RAST.CDS.1502.
- D-Glycerate 2-phosphate <-> 3-Phospho-D-glycerate in the cytosol. Phosphoglycerate Mutase (EC 5.4.2.1, 5.4.2.11, 5.4.2.12), encoded by ERR2221218.contigs.RAST.CDS.2249 or ERR2221218.contigs.RAST.CDS.1769.

Genes: ERR2221218.contigs.RAST.CDS.3357, ERR2221218.contigs.RAST.CDS.1223, ERR2221218.contigs.RAST.CDS.2998, ERR2221218.contigs.RAST.CDS.2996, ERR2221218.contigs.RAST.CDS.817, ERR2221218.contigs.RAST.CDS.517, ERR2221218.contigs.RAST.CDS.720, ERR2221218.contigs.RAST.CDS.2997, ERR2221218.contigs.RAST.CDS.1648, ERR2221218.contigs.RAST.CDS.1634, ERR2221218.contigs.RAST.CDS.3235, ERR2221218.contigs.RAST.CDS.604, ERR2221218.contigs.RAST.CDS.1712, ERR2221218.contigs.RAST.CDS.3135, ERR2221218.contigs.RAST.CDS.65, ERR2221218.contigs.RAST.CDS.846, ERR2221218.contigs.RAST.CDS.350, ERR2221218.contigs.RAST.CDS.2015, ERR2221218.contigs.RAST.CDS.1626, ERR2221218.contigs.RAST.CDS.1429, ERR2221218.contigs.RAST.CDS.174, ERR2221218.contigs.RAST.CDS.1117, ERR2221218.contigs.RAST.CDS.430, ERR2221218.contigs.RAST.CDS.1642, ERR2221218.contigs.RAST.CDS.1721, ERR2221218.contigs.RAST.CDS.586, ERR2221218.contigs.RAST.CDS.3351, ERR2221218.contigs.RAST.CDS.2850, ERR2221218.contigs.RAST.CDS.1460, ERR2221218.contigs.RAST.CDS.1679, ERR2221218.contigs.RAST.CDS.307, ERR2221218.contigs.RAST.CDS.2582, ERR2221218.contigs.RAST.CDS.177, ERR2221218.contigs.RAST.CDS.2026, ERR2221218.contigs.RAST.CDS.2025, ERR2221218.contigs.RAST.CDS.945, ERR2221218.contigs.RAST.CDS.503, ERR2221218.contigs.RAST.CDS.3203, ERR2221218.contigs.RAST.CDS.1612, ERR2221218.contigs.RAST.CDS.2201, ERR2221218.contigs.RAST.CDS.92, ERR2221218.contigs.RAST.CDS.2202, ERR2221218.contigs.RAST.CDS.95, ERR2221218.contigs.RAST.CDS.1502, ERR2221218.contigs.RAST.CDS.176, ERR2221218.contigs.RAST.CDS.2249, ERR2221218.contigs.RAST.CDS.1769, ERR2221218.contigs.RAST.CDS.2991, ERR2221218.contigs.RAST.CDS.614, ERR2221218.contigs.RAST.CDS.583, ERR2221218.contigs.RAST.CDS.1503, ERR2221218.contigs.RAST.CDS.1722, ERR2221218.contigs.RAST.CDS.175